Photosystem I in Natrialba magadii ATCC 43099

Genome GCF_000025625.1 (Euryarchaeota); 1 of 17 orthologous groups present.

- Ycf37, Photosystem I assembly protein Ycf37, contains TPR repeats (COG5714): NMAG_RS08760 (WP_004267616.1, 289 aa)
Not found in this genome: PsaA (COG5701), PsaB (COG5702), PsaC (COG5703), PsaD (COG5704), PsaE (COG5705), PsaF (COG5706), PsaI (COG5707), PsaJ (COG5708), PsaK (COG5709), PsaL (COG5710), PsaM (COG5711), Ycf4 (COG5712), Ycf3 (COG5713), Ycf33 (COG5715), LHCA5 (COG5743), PsaX (COG5745)
